# RNA degradation - Parabacteroides distasonis
KEGG pathway pdi03018
Organism: Parabacteroides distasonis (Prokaryotes > Bacteria > Bacteroidota > Parabacteroides)
The steps and any description are KEGG's general ones. This genome's genes are matched to them by orthology.
Class: Genetic Information Processing > Folding, sorting and degradation

[Genes]
- BDI_3395: enolase [K01689; EC 4.2.1.11]
- BDI_2351: enolase [K01689; EC 4.2.1.11]
- BDI_2760: polyribonucleotide nucleotidyltransferase [K00962; EC 2.7.7.8]
- BDI_1161: ATP-dependent RNA helicase DeaD [K11927; EC 5.6.2.7]
- BDI_1397: ATP-dependent RNA helicase [K11927; EC 5.6.2.7]
- BDI_3344: ribonuclease R [K12573; EC 3.1.13.1]
- BDI_2906: ATP-dependent RNA helicase [K05592; EC 5.6.2.7]
- BDI_1747: ATP-dependent DNA helicase RecQ [K03654; EC 5.6.2.4]
- BDI_1162: putative ATP-dependent DNA helicase [K03654; EC 5.6.2.4]
- BDI_2394: ATP-dependent DNA helicase recQ [K03654; EC 5.6.2.4]
- BDI_1398: transcription termination factor Rho [K03628]
- BDI_1891: HD superfamily hydrolase [K18682; EC 3.1.-.-]
- BDI_3741: 6-phosphofructokinase [K00850; EC 2.7.1.11]
- BDI_1997: chaperone DnaK protein [K04043]
- BDI_3787: chaperonin GroEL, 60 kDa [K04077; EC 5.6.1.7]
- BDI_2189: polyphosphate kinase [K00937; EC 2.7.4.1]
- BDI_2053: tRNA nucleotidyltransferase [K00970; EC 2.7.7.19]
